# Other glycan degradation - Acholeplasma brassicae
KEGG pathway abra00511
Organism: Acholeplasma brassicae (Prokaryotes > Bacteria > Mycoplasmatota > Acholeplasma)
Derived from the reference map by orthology, which does not show that the pathway is active here.
Class: Metabolism > Glycan biosynthesis and metabolism

## Genes
* BN85304020: Glycoside hydrolase, family 20 [K12373; EC 3.2.1.52]
* BN85304090: Glycoside hydrolase, family 20 [K12373; EC 3.2.1.52]
* BN85313370: Glycosyl hydrolase, family 30 [K01201; EC 3.2.1.45]
